Organism: Pseudohalioglobus sediminis. Proteins placed by automatic annotation (unreviewed entries).

Member: tRNA-guanosine(34) preQ1 transglycosylase (EC 2.4.2.29). Genes: tgt (F0M18_06665, A0A5B0WZB7)
  7-aminomethyl-7-carbaguanine + guanosine(34) in tRNA = 7-aminomethyl-7-carbaguanosine(34) in tRNA + guanine [RHEA:24104]
Member: S-adenosylmethionine:tRNA ribosyltransferase-isomerase (EC 2.4.99.17). Genes: queA (F0M18_06670, A0A5B0X1B2)
  7-aminomethyl-7-carbaguanosine(34) in tRNA + S-adenosyl-L-methionine = epoxyqueuosine(34) in tRNA + adenine + L-methionine + 2 H(+) [RHEA:32155]
Member: epoxyqueuosine reductase (EC 1.17.99.6). Genes: queG (F0M18_17370, A0A5B0WPV5)
  epoxyqueuosine(34) in tRNA + AH2 = queuosine(34) in tRNA + A + H2O [RHEA:32159]

Pathway: tRNA-queuosine biosynthesis (trna modification) in Pseudohalioglobus sediminis.
